# Vesicle trafficking > post-Golgi trafficking > vesicle tethering > HOPS/CORVET tethering complexes > HOPS-specific component VPS39

Organism: Petunia axillaris
Source: MapMan bin assignment (PLAZA 5.0)

Genes assigned to this bin (1):
- Peaxi162Scf00366g00121

Identifier: 22.3.4.9.5
Parent bin: Vesicle trafficking > post-Golgi trafficking > vesicle tethering > HOPS/CORVET tethering complexes
